Protein lipoylation via endogenous pathway in Marinobacter adhaerens HP15

Class: Protein modification. Proteins placed by automatic annotation (unreviewed entries).

Sub-pathway: protein N(6)-(lipoyl)lysine from octanoyl-[acyl-carrier-protein]
Step 1 of 2: lipoyl(octanoyl) transferase (EC 2.3.1.181). Genes: lipB (HP15_610, E4PP62)
  octanoyl-[ACP] + L-lysyl-[protein] = N(6)-octanoyl-L-lysyl-[protein] + holo-[ACP] + H(+) [RHEA:17665]
Step 2 of 2: lipoyl synthase (EC 2.8.1.8). Genes: lipA (HP15_640, E4PPQ3)
  [[Fe-S] cluster scaffold protein carrying a second [4Fe-4S](2+) cluster] + N(6)-octanoyl-L-lysyl-[protein] + 2 oxidized [2Fe-2S]-[ferredoxin] + 2 S-adenosyl-L-methionine + 4 H(+) = [[Fe-S] cluster scaffold protein] + N(6)-[(R)-dihydrolipoyl]-L-lysyl-[protein] + 4 Fe(3+) + 2 hydrogen sulfide + 2 5'-deoxyadenosine + 2 L-methionine + 2 reduced [2Fe-2S]-[ferredoxin] [RHEA:16585]
